Organism: Chlamydomonas reinhardtii
Source: MapMan bin assignment (MapMan 3, JGI v5.5)

Phosphoglycerate dehydrogenase (3):
CHLRE_07g344600v5, CHLRE_07g344550v5, CHLRE_07g344400v5

Phosphoserine aminotransferase (1):
- CHLRE_07g331550v5 (uncharacterized protein)

Phosphoserine phosphatase (2):
CHLRE_04g217955v5, CHLRE_04g217959v5

MapMan bin: amino acid metabolism > synthesis > serine-glycine-cysteine group > serine
Identifier: 13.1.5.1
Parent bin: amino acid metabolism > synthesis > serine-glycine-cysteine group
Child terms with annotated genes: amino acid metabolism > synthesis > serine-glycine-cysteine group > serine > phosphoglycerate dehydrogenase (3); amino acid metabolism > synthesis > serine-glycine-cysteine group > serine > phosphoserine aminotransferase (1); amino acid metabolism > synthesis > serine-glycine-cysteine group > serine > phosphoserine phosphatase (2)
